A KEGG organism pathway
Organism: Bradyrhizobium ontarionense (Prokaryotes > Bacteria > Alphaproteobacteria > Bradyrhizobium)
The steps and any description are KEGG's general ones. This genome's genes are matched to them by orthology.
Only part of this genome's gene assignments is listed here.

[Genes]
mraY (LQG66_32875): phospho-N-acetylmuramoyl-pentapeptide-transferase [K01000; EC 2.7.8.13]
alr (LQG66_02760): alanine racemase [K01775; EC 5.1.1.1]
murG (LQG66_32890): UDP-N-acetylglucosamine--N-acetylmuramyl-(pentapeptide) pyrophosphoryl-undecaprenol N-acetylglucosamine transferase [K02563; EC 2.4.1.227]

This pathway is Vancomycin resistance - Bradyrhizobium ontarionense.
KEGG pathway boy01502
Class: Human Diseases > Drug resistance: antimicrobial
